Pantothenate and CoA biosynthesis - Chryseobacterium scophthalmum
KEGG pathway csco00770
Organism: Chryseobacterium scophthalmum (Prokaryotes > Bacteria > Bacteroidota > Chryseobacterium)
Genes are placed on KEGG's reference pathway by orthology. The organism may not use every step.
Only part of this genome's gene assignments is listed here.
Class: Metabolism > Metabolism of cofactors and vitamins

Coenzyme A biosynthesis, pantothenate => CoA (module M00120, complete in this genome):
Step 1: Pantothenate => D-4'-Phosphopantothenate. ATP + Pantothenate <=> ADP + D-4'-Phosphopantothenate (R03018, EC 2.7.1.33). Catalysed by type III pantothenate kinase: ACLB9Y_16980.
Step 2: D-4'-Phosphopantothenate => (R)-4'-Phosphopantothenoyl-L-cysteine. CTP + D-4'-Phosphopantothenate + L-Cysteine <=> CMP + Diphosphate + (R)-4'-Phosphopantothenoyl-L-cysteine (R04231, EC 6.3.2.5). Catalysed by phosphopantothenoylcysteine decarboxylase / phosphopantothenate---cysteine ligase: coaBC (ACLB9Y_18670).
Step 3: (R)-4'-Phosphopantothenoyl-L-cysteine => Pantetheine 4'-phosphate. (R)-4'-Phosphopantothenoyl-L-cysteine <=> Pantetheine 4'-phosphate + CO2 (R03269, EC 4.1.1.36). Catalysed by phosphopantothenoylcysteine decarboxylase / phosphopantothenate---cysteine ligase: coaBC.
Step 4: Pantetheine 4'-phosphate <=> Dephospho-CoA. ATP + Pantetheine 4'-phosphate <=> Diphosphate + Dephospho-CoA (R03035, EC 2.7.7.3). Catalysed by pantetheine-phosphate adenylyltransferase: coaD (ACLB9Y_15175).
Step 5: Dephospho-CoA => CoA. ATP + Dephospho-CoA <=> ADP + CoA (R00130, EC 2.7.1.24). Catalysed by dephospho-CoA kinase: coaE (ACLB9Y_00725).

Pantothenate biosynthesis, valine/L-aspartate => pantothenate (module M00119, partly present):
Step 1: L-Valine <=> 3-Methyl-2-oxobutanoic acid. L-Valine + 2-Oxoglutarate <=> 3-Methyl-2-oxobutanoic acid + L-Glutamate (R01214, EC 2.6.1.42). Catalysed by branched-chain amino acid aminotransferase: ACLB9Y_07135.
Step 2: 3-Methyl-2-oxobutanoic acid => 2-Dehydropantoate. 5,10-Methylenetetrahydrofolate + 3-Methyl-2-oxobutanoic acid + H2O <=> Tetrahydrofolate + 2-Dehydropantoate (R01226, EC 2.1.2.11). Catalysed by 3-methyl-2-oxobutanoate hydroxymethyltransferase: panB (ACLB9Y_19125).
Step 3: 2-Dehydropantoate <=> (R)-Pantoate. Reaction R02472.
Step 4: New starting compound: L-Aspartate => beta-Alanine. L-Aspartate <=> beta-Alanine + CO2 (R00489, EC 4.1.1.11). Catalysed by aspartate 1-decarboxylase: panD (ACLB9Y_02385).
Step 5: (R)-Pantoate + beta-Alanine => Pantothenate. ATP + (R)-Pantoate + beta-Alanine <=> AMP + Diphosphate + Pantothenate (R02473, EC 6.3.2.1). Catalysed by pantoate--beta-alanine ligase: panC (ACLB9Y_13465).

Further reactions:
  3-Aminopropanal => beta-Alanine. 3-Aminopropanal + NAD+ + H2O <=> beta-Alanine + NADH + H+ (R00904, EC 1.2.1.3). Catalysed by aldehyde dehydrogenase (NAD+): ACLB9Y_06320.
  Acyl-carrier protein => Pantetheine 4'-phosphate + Apo-[acyl-carrier protein]. Acyl-carrier protein + H2O <=> Pantetheine 4'-phosphate + Apo-[acyl-carrier protein] (R01623, EC 3.1.4.14). Catalysed by acyl carrier protein phosphodiesterase: ACLB9Y_14190.
  Pantetheine => Pantetheine 4'-phosphate. ATP + Pantetheine <=> ADP + Pantetheine 4'-phosphate (R02971, EC 2.7.1.33). Catalysed by type III pantothenate kinase: ACLB9Y_16980.
  N-((R)-Pantothenoyl)-L-cysteine => (R)-4'-Phosphopantothenoyl-L-cysteine. ATP + N-((R)-Pantothenoyl)-L-cysteine <=> ADP + (R)-4'-Phosphopantothenoyl-L-cysteine (R04391, EC 2.7.1.33). Catalysed by type III pantothenate kinase: ACLB9Y_16980.

Modules complete in this genome:
  Coenzyme A biosynthesis, pantothenate => CoA (M00120)
